Alpha-ribazole biosynthesis in Streptoalloteichus hindustanus

Class: Nucleoside biosynthesis. Proteins placed by automatic annotation (unreviewed entries).

Sub-pathway: alpha-ribazole from 5,6-dimethylbenzimidazole
Step 1 of 2: nicotinate-nucleotide--dimethylbenzimidazole phosphoribosyltransferase (EC 2.4.2.21). Genes: cobT (SAMN05444320_103719, A0A1M5BSY6)
  5,6-dimethylbenzimidazole + nicotinate beta-D-ribonucleotide = alpha-ribazole 5'-phosphate + nicotinate + H(+) [RHEA:11196]
